Regulon: DCAR_031013 targets
Species: Daucus carota
Database: PlantRegMap
Method: promoter scan with the factor's binding motif, no further support

Genes with the motif in their promoter (405):
DCAR_000259, DCAR_000300, DCAR_000459, DCAR_000652, DCAR_000678, DCAR_000703, DCAR_000739, DCAR_000758, DCAR_000815, DCAR_000826, DCAR_000829, DCAR_000878, DCAR_001107, DCAR_001168, DCAR_001221, DCAR_001248, DCAR_001316, DCAR_001407, DCAR_001420, DCAR_001466, DCAR_001542, DCAR_001543, DCAR_001683, DCAR_001806, DCAR_001833,
DCAR_001878, DCAR_001895, DCAR_001941, DCAR_002082, DCAR_002112, DCAR_002259, DCAR_002348, DCAR_002400, DCAR_002423, DCAR_002424, DCAR_002637, DCAR_002647, DCAR_002851, DCAR_002963, DCAR_003014, DCAR_003055, DCAR_003069, DCAR_003193, DCAR_003692, DCAR_003707, DCAR_003862, DCAR_003930, DCAR_004125, DCAR_004172, DCAR_004299,
DCAR_004467, DCAR_004607, DCAR_004669, DCAR_004714, DCAR_004782, DCAR_004917, DCAR_004959, DCAR_005085, DCAR_005155, DCAR_005180, DCAR_005209, DCAR_005280, DCAR_005403, DCAR_005487, DCAR_005588, DCAR_005656, DCAR_005763, DCAR_005961, DCAR_006093, DCAR_006104, DCAR_006105, DCAR_006136, DCAR_006174, DCAR_006369, DCAR_006415,
DCAR_006688, DCAR_006826, DCAR_006901, DCAR_006910, DCAR_007047, DCAR_007055, DCAR_007148, DCAR_007171, DCAR_007193, DCAR_007385, DCAR_007409, DCAR_007518, DCAR_007526, DCAR_007613, DCAR_007639, DCAR_007698, DCAR_008043, DCAR_008239, DCAR_008332, DCAR_008548, DCAR_008561, DCAR_008695, DCAR_008751, DCAR_008851, DCAR_008874,
DCAR_008996, DCAR_009090, DCAR_009138, DCAR_009177, DCAR_009182, DCAR_009271, DCAR_009451, DCAR_009589, DCAR_009592, DCAR_009682, DCAR_009736, DCAR_009744, DCAR_009751, DCAR_009807, DCAR_009880, DCAR_010135, DCAR_010136, DCAR_010142, DCAR_010162, DCAR_010214, DCAR_010277, DCAR_010377, DCAR_010474, DCAR_010525, DCAR_010604,
DCAR_010671, DCAR_010685, DCAR_010698, DCAR_010755, DCAR_010785, DCAR_010803, DCAR_010840, DCAR_010905, DCAR_010909, DCAR_010980, DCAR_011006, DCAR_011029, DCAR_011079, DCAR_011081, DCAR_011094, DCAR_011255, DCAR_011316, DCAR_011327, DCAR_011418, DCAR_011523, DCAR_011567, DCAR_011651, DCAR_011799, DCAR_011933, DCAR_011950,
DCAR_012037, DCAR_012044, DCAR_012097, DCAR_012223, DCAR_012309, DCAR_012347, DCAR_012417, DCAR_012473, DCAR_012480, DCAR_012535, DCAR_012742, DCAR_012835, DCAR_012838, DCAR_012895, DCAR_012897, DCAR_012909, DCAR_012910, DCAR_012951, DCAR_012988, DCAR_013034, DCAR_013060, DCAR_013440, DCAR_013481, DCAR_013538, DCAR_013723,
DCAR_014213, DCAR_014222, DCAR_014265, DCAR_014399, DCAR_014427, DCAR_014458, DCAR_014569, DCAR_014610, DCAR_014623, DCAR_014662, DCAR_014809, DCAR_014908, DCAR_015024, DCAR_015102, DCAR_015392, DCAR_015702, DCAR_015727, DCAR_015733, DCAR_015776, DCAR_015783, DCAR_015822, DCAR_015858, DCAR_016051, DCAR_016138, DCAR_016515,
DCAR_016519, DCAR_016520, DCAR_016575, DCAR_016650, DCAR_016665, DCAR_016667, DCAR_016772, DCAR_016785, DCAR_017200, DCAR_017367, DCAR_017381, DCAR_017408, DCAR_017679, DCAR_017702, DCAR_017703, DCAR_017773, DCAR_018050, DCAR_018130, DCAR_018338, DCAR_018351, DCAR_018354, DCAR_018438, DCAR_018461, DCAR_018520, DCAR_018537,
DCAR_018566, DCAR_018968, DCAR_019052, DCAR_019141, DCAR_019166, DCAR_019200, DCAR_019219, DCAR_019298, DCAR_019317, DCAR_019656, DCAR_019779, DCAR_019792, DCAR_019899, DCAR_019942, DCAR_019967, DCAR_020147, DCAR_020212, DCAR_020346, DCAR_020354, DCAR_020357, DCAR_020460, DCAR_020647, DCAR_020662, DCAR_020702, DCAR_020751,
DCAR_020767, DCAR_020869, DCAR_020870, DCAR_020927, DCAR_020978, DCAR_021002, DCAR_021029, DCAR_021031, DCAR_021095, DCAR_021187, DCAR_021263, DCAR_021340, DCAR_021378, DCAR_021430, DCAR_021449, DCAR_021671, DCAR_021720, DCAR_021731, DCAR_021767, DCAR_021910, DCAR_021934, DCAR_021971, DCAR_021972, DCAR_022032, DCAR_022087,
DCAR_022435, DCAR_022452, DCAR_022517, DCAR_022537, DCAR_022764, DCAR_022933, DCAR_022994, DCAR_022998, DCAR_023096, DCAR_023291, DCAR_023419, DCAR_023654, DCAR_023690, DCAR_023959, DCAR_024059, DCAR_024066, DCAR_024181, DCAR_024221, DCAR_024444, DCAR_024525, DCAR_024570, DCAR_024634, DCAR_024800, DCAR_024859, DCAR_024889,
DCAR_025062, DCAR_025095, DCAR_025133, DCAR_025142, DCAR_025272, DCAR_025313, DCAR_025321, DCAR_025330, DCAR_025595, DCAR_025642, DCAR_025735, DCAR_025914, DCAR_025943, DCAR_026131, DCAR_026151, DCAR_026187, DCAR_026220, DCAR_026271, DCAR_026310, DCAR_026383, DCAR_026527, DCAR_026680, DCAR_026706, DCAR_026745, DCAR_027227,
DCAR_027243, DCAR_027257, DCAR_027297, DCAR_027326, DCAR_027412, DCAR_027642, DCAR_027646, DCAR_027757, DCAR_027828, DCAR_027892, DCAR_027893, DCAR_027946, DCAR_028052, DCAR_028107, DCAR_028128, DCAR_028167, DCAR_028292, DCAR_028362, DCAR_028417, DCAR_028435, DCAR_028550, DCAR_028560, DCAR_028595, DCAR_028631, DCAR_028681,
DCAR_028749, DCAR_028754, DCAR_028906, DCAR_028913, DCAR_028923, DCAR_028952, DCAR_028960, DCAR_028988, DCAR_029033, DCAR_029069, DCAR_029110, DCAR_029239, DCAR_029245, DCAR_029349, DCAR_029446, DCAR_029555, DCAR_029656, DCAR_029701, DCAR_029778, DCAR_029883, DCAR_029900, DCAR_029953, DCAR_029954, DCAR_029961, DCAR_030224,
DCAR_030562, DCAR_030673, DCAR_030714, DCAR_030781, DCAR_030822, DCAR_030875, DCAR_030962, DCAR_030982, DCAR_031056, DCAR_031198, DCAR_031235, DCAR_031312, DCAR_031345, DCAR_031406, DCAR_031564, DCAR_031633, DCAR_031635, DCAR_031718, DCAR_031733, DCAR_031803, DCAR_031834, DCAR_031865, DCAR_032216, DCAR_032264, DCAR_032289,
DCAR_032304, DCAR_032326, DCAR_032450, DCAR_032457, DCAR_032525
